# Starch and sucrose metabolism - Gymnogyps californianus (California condor)
KEGG pathway gcl00500
Organism: Gymnogyps californianus (California condor) (Eukaryotes > Animals > Birds > Accipitriformes)
Derived from the reference map by orthology, which does not show that the pathway is active here.
Class: Metabolism > Carbohydrate metabolism

[Glycogen biosynthesis, glucose-1P => glycogen/starch (module M00854, complete in this genome)]
1. D-Glucose 1-phosphate => UDP-glucose. UTP + D-Glucose 1-phosphate <=> Diphosphate + UDP-glucose (R00289, EC 2.7.7.9). Catalysed by UTP--glucose-1-phosphate uridylyltransferase: UGP2 (127015197).
2. UDP-glucose => Amylose. UDP-glucose + Amylose <=> UDP + Amylose (R00292, EC 2.4.1.11). Catalysed by glycogen synthase: GYS2 (127023119); glycogenin: GYG2 (127016441), GYG1 (127020218).
3. From the substrate of step 1: D-Glucose 1-phosphate => ADP-glucose. Reaction R00948. No gene is listed for this step.
4. ADP-glucose => Amylose. Reaction R02421. No gene is listed for this step.
5. Amylose <=> Starch (R02110, EC 2.4.1.18). Catalysed by 1,4-alpha-glucan branching enzyme: GBE1 (127015817).

[Glycogen degradation, glycogen => glucose-6P (module M00855, complete in this genome)]
1. Starch => D-Glucose 1-phosphate. Starch + Orthophosphate <=> Amylose + D-Glucose 1-phosphate (R02111, EC 2.4.1.1). Catalysed by glycogen phosphorylase: PYGB (127015345), PYGL (127016939); glycogen debranching enzyme: AGL (127018824).
2. D-Glucose 1-phosphate <=> D-Glucose 6-phosphate (R08639, EC 5.4.2.2). Catalysed by phosphoglucomutase: PGM1 (127018900).

[Further reactions]
- D-Glucose => D-Glucose 6-phosphate. ATP + D-Glucose <=> ADP + D-Glucose 6-phosphate (R00299, EC 2.7.1.1, 2.7.1.2). Catalysed by hexokinase: 127017490, 127017516, HK2 (127025342); glucokinase: GCK (127028242).
- D-Glucose 6-phosphate => D-Glucose. D-Glucose 6-phosphate + H2O <=> D-Glucose + Orthophosphate (R00303, EC 3.1.3.9). Catalysed by glucose-6-phosphatase: G6PC2 (127018312), G6PC3 (127026524), G6PC1 (127026538).
- D-Glucose 6-phosphate <=> D-Fructose 6-phosphate (R00771, EC 5.3.1.9). Catalysed by glucose-6-phosphate isomerase: GPI (127021155).
- D-Glucose 1-phosphate => alpha-D-Glucose 1,6-bisphosphate. 3-Phospho-D-glyceroyl phosphate + D-Glucose 1-phosphate <=> 3-Phospho-D-glycerate + alpha-D-Glucose 1,6-bisphosphate (R01660, EC 2.7.1.106). Catalysed by glucose-1,6-bisphosphate synthase: PGM2L1 (127020774).
- Cellobiose => D-Glucose. Cellobiose + H2O <=> 2 D-Glucose (R00306, EC 3.2.1.21). Catalysed by beta-glucosidase: 127024969.
- Cellodextrin => Cellobiose + D-Glucose. Cellodextrin + (n-2) H2O <=> (n-2) D-Glucose + Cellobiose (R02887, EC 3.2.1.21). Catalysed by beta-glucosidase: 127024969.
- Starch => D-Glucose. Starch + H2O <=> D-Glucose + Starch (R01790, EC 3.2.1.3). Catalysed by maltase-glucoamylase: SI (127019938), 127028050.
- Starch <=> Dextrin + Maltose (R02112, EC 3.2.1.1). Catalysed by alpha-amylase: 127019207, 127019208.
- Maltose => D-Glucose. Maltose + H2O <=> 2 D-Glucose (R00028, EC 3.2.1.20). Catalysed by maltase-glucoamylase: SI, 127028050; lysosomal alpha-glucosidase: 127022380, GAA (127024188); neutral alpha-glucosidase C: GANC (127016699).
- Dextrin => D-Glucose. Dextrin + H2O <=> D-Glucose + Dextrin (R01791, EC 3.2.1.3). Catalysed by maltase-glucoamylase: SI, 127028050.
- Maltodextrin => Maltose. Maltodextrin + H2O <=> Maltose (R11262, EC 3.2.1.1). Catalysed by alpha-amylase: 127019207, 127019208.
- UDP-glucose => D-Glucose 1-phosphate. UDP-glucose + H2O <=> UMP + D-Glucose 1-phosphate (R00287, EC 3.6.1.9). Catalysed by ectonucleotide pyrophosphatase/phosphodiesterase family member 1/3: ENPP1 (127014980), ENPP3 (127014981).
- Sucrose => D-Glucose + D-Fructose. Sucrose + H2O <=> D-Fructose + D-Glucose (R00801, EC 3.2.1.20). Catalysed by maltase-glucoamylase: SI, 127028050; lysosomal alpha-glucosidase: 127022380, GAA; neutral alpha-glucosidase C: GANC.
- D-Fructose => D-Fructose 6-phosphate. ATP + D-Fructose <=> ADP + D-Fructose 6-phosphate (R00760, EC 2.7.1.1). Catalysed by hexokinase: 127017490, 127017516, HK2.
- beta-D-Glucoside => D-Glucose. beta-D-Glucoside + H2O <=> D-Glucose + ROH (R03527, EC 3.2.1.21). Catalysed by beta-glucosidase: 127024969.

[Other genes on the map]
- PGM2 (127015755): phosphopentomutase [K15779; EC 5.4.2.2, 5.4.2.7]

[Compounds on the reference map, across all species]
UDP-glucose; D-Glucose; D-Fructose 6-phosphate; Sucrose; D-Glucose 6-phosphate; D-Fructose; D-Glucose 1-phosphate; Cellobiose; Maltose; Isomaltose; Starch; Dextran; GDP-glucose; ADP-glucose; CDP-glucose; beta-D-Glucose 1-phosphate; alpha,alpha'-Trehalose 6-phosphate; Amylose; Dextrin; Cellulose; beta-D-Glucoside; 1,3-beta-D-Glucan; Cyclomaltodextrin; alpha,alpha-Trehalose; alpha-D-Glucose 1,6-bisphosphate; Levanbiose; Cellodextrin; Maltodextrin; Sucrose 6'-phosphate; Maltose 6'-phosphate; (2,1-beta-D-Fructosyl)n; 6-Phospho-beta-D-glucosyl-(1,4)-D-glucose; 3-Ketosucrose; Levan; 1-alpha-D-[(1->4)-alpha-D-Glucosyl](n-1)-alpha-D-glucopyranoside; Sucrose 6-phosphate; alpha-Maltose 1-phosphate

[Modules complete in this genome]
- Glycogen degradation, glycogen => glucose-6P (M00855)
- Glycogen biosynthesis, glucose-1P => glycogen/starch (M00854)

[Related pathways]
- Glycolysis / Gluconeogenesis; Amino sugar and nucleotide sugar metabolism
